A KEGG organism pathway
Organism: Ipomoea nil (Japanese morning glory) (Eukaryotes > Plants > Eudicots > Morning-glory family)
The steps and any description are KEGG's general ones. This genome's genes are matched to them by orthology.

## Reaction sequence 1
1) sn-Glycerol 3-phosphate => 1-Acyl-sn-glycerol 3-phosphate. sn-Glycerol 3-phosphate + Acyl-CoA <=> 1-Acyl-sn-glycerol 3-phosphate + CoA (R00851, EC 2.3.1.15). Catalysed by glycerol-3-phosphate O-acyltransferase: 109152876, 109185340; glycerol-3-phosphate O-acyltransferase 3/4: 109147601; glycerol-3-phosphate acyltransferase: 109147677, 109188098, 109157717, 109171579, 109167329, DR05 (109158638), 109186185, 109150321.
2) 1-Acyl-sn-glycerol 3-phosphate => Phosphatidate. Phosphatidate + CoA <=> 1-Acyl-sn-glycerol 3-phosphate + Acyl-CoA (R02241, EC 2.3.1.51). Catalysed by 1-acyl-sn-glycerol-3-phosphate acyltransferase: 109173230; lysocardiolipin and lysophospholipid acyltransferase: 109161556, 109149542; lysophospholipid acyltransferase: 109152818, 109174758; lysophosphatidic acid acyltransferase / lysophosphatidylinositol acyltransferase: 109161943, 109150906, 109154496, 109152416, 109152418, 109182019; TAG lipase / steryl ester hydrolase / phospholipase A2 / LPA acyltransferase: 109181903, 109158961.
3) Phosphatidate => 1,2-Diacyl-sn-glycerol. Phosphatidate + H2O <=> 1,2-Diacyl-sn-glycerol + Orthophosphate (R02239, EC 3.1.3.4). Catalysed by phosphatidate phosphatase LPIN: 109170009, 109155990, 109180070, 109153057; diacylglycerol diphosphate phosphatase / phosphatidate phosphatase: 109168574, 109156833, 109168014, 109160951, 109177625.
4) 1,2-Diacyl-sn-glycerol => Triacylglycerol. Triacylglycerol + CoA <=> 1,2-Diacyl-sn-glycerol + Acyl-CoA (R02251, EC 2.3.1.20). Catalysed by diacylglycerol O-acyltransferase 1: 109169022, 109148038; diacylglycerol O-acyltransferase 2, plant: 109167688, 109167484, 109172647; diacylglycerol O-acyltransferase 3, plant: 109184848; diacylglycerol/phytol O-acyltransferase: 109191413, 109178692, 109181685.

## Reaction sequence 2
1) Triacylglycerol => 1,2-Diacyl-sn-glycerol. Triacylglycerol + H2O <=> 1,2-Diacyl-sn-glycerol + Fatty acid (R02250, EC 3.1.1.3). Catalysed by TAG lipase / steryl ester hydrolase / phospholipase A2 / LPA acyltransferase: 109181903, 109158961.
2) 1,2-Diacyl-sn-glycerol => 1-Acylglycerol. 1,2-Diacyl-sn-glycerol + H2O <=> 1-Acylglycerol + Fatty acid (R02687, EC 3.1.1.3). Catalysed by TAG lipase / steryl ester hydrolase / phospholipase A2 / LPA acyltransferase: 109181903, 109158961.
3) 1-Acylglycerol => Glycerol. 1-Acylglycerol + H2O <=> Glycerol + Fatty acid (R01351, EC 3.1.1.23). Catalysed by acylglycerol lipase: 109164639, 109183857, 109165333.

## Reaction sequence 3
1) D-Glucose 1-phosphate => UDP-glucose. UTP + D-Glucose 1-phosphate <=> Diphosphate + UDP-glucose (R00289, EC 2.7.7.9). Catalysed by UTP---glucose-1-phosphate uridylyltransferase: 109186783.
2) UDP-glucose => UDP-6-sulfoquinovose. UDP-glucose + Sulfite <=> UDP-6-sulfoquinovose + H2O (R05775, EC 3.13.1.1). Catalysed by UDP-sulfoquinovose synthase: 109185020.
3) UDP-6-sulfoquinovose + 1,2-Diacyl-sn-glycerol => Sulfoquinovosyldiacylglycerol. UDP-6-sulfoquinovose + 1,2-Diacyl-sn-glycerol <=> Sulfoquinovosyldiacylglycerol + UDP (R06867). Catalysed by sulfoquinovosyltransferase: 109182076, 109157832, 109159270.

## Further reactions
* sn-Glycerol 3-phosphate => Glycerol. sn-Glycerol 3-phosphate + H2O <=> Glycerol + Orthophosphate (R00841, EC 3.1.3.21). Catalysed by (DL)-glycerol-3-phosphatase: 109149066.
* Glycerol => sn-Glycerol 3-phosphate. ATP + Glycerol <=> ADP + sn-Glycerol 3-phosphate (R00847, EC 2.7.1.30). Catalysed by glycerol kinase: 109163089.
* 1,2-Diacyl-sn-glycerol => Phosphatidate. ATP + 1,2-Diacyl-sn-glycerol <=> ADP + Phosphatidate (R02240, EC 2.7.1.107). Catalysed by diacylglycerol kinase (ATP): 109194077, 109190610, 109149753, 109187932, 109153885.
* 1,2-Diacyl-3-beta-D-galactosyl-sn-glycerol => Digalactosyl-diacylglycerol. 1,2-Diacyl-3-beta-D-galactosyl-sn-glycerol + UDP-alpha-D-galactose <=> Digalactosyl-diacylglycerol + UDP (R04469, EC 2.4.1.241). Catalysed by digalactosyldiacylglycerol synthase: 109182066, 109184240.
* Digalactosyl-diacylglycerol => 1,2-Diacyl-3-beta-D-galactosyl-sn-glycerol. Digalactosyl-diacylglycerol + H2O <=> 1,2-Diacyl-3-beta-D-galactosyl-sn-glycerol + D-Galactose (R04470, EC 3.2.1.22). Catalysed by alpha-galactosidase: 109189689, 109159506, 109193709, 109193959.
* 1,2-Diacyl-3-beta-D-galactosyl-sn-glycerol => 1,2-Diacyl-3-O-[beta-D-galactosyl-(1->6)-beta-D-galactosyl]-sn-glycerol. 2 1,2-Diacyl-3-beta-D-galactosyl-sn-glycerol <=> 1,2-Diacyl-3-O-[beta-D-galactosyl-(1->6)-beta-D-galactosyl]-sn-glycerol + 1,2-Diacyl-sn-glycerol (R04472, EC 2.4.1.184). Catalysed by galactolipid galactosyltransferase: 109163326, 109176068.
* 1,2-Diacyl-sn-glycerol => 1,2-Diacyl-3-beta-D-galactosyl-sn-glycerol. UDP-alpha-D-galactose + 1,2-Diacyl-sn-glycerol <=> UDP + 1,2-Diacyl-3-beta-D-galactosyl-sn-glycerol (R02691, EC 2.4.1.46). Catalysed by 1,2-diacylglycerol 3-beta-galactosyltransferase: 109169926, 109147300, 109178727, 109168378.
* 1,2-Diacyl-sn-glycerol => Triacylglycerol. Phospholipid + 1,2-Diacyl-sn-glycerol <=> Lysophospholipid + Triacylglycerol (R05333, EC 2.3.1.158). Catalysed by phospholipid:diacylglycerol acyltransferase: 109193143, 109187504, 109186432.
* D-Glyceraldehyde <=> D-Glycerate. D-Glyceraldehyde + NAD+ + H2O <=> D-Glycerate + NADH + H+ (R01752, EC 1.2.1.3). Catalysed by aldehyde dehydrogenase (NAD+): 109171964, 109154542, 109190761, 109191192, 109177947; aldehyde dehydrogenase family 7 member A1: 109187725, 109176332, PnG13-12 (109192542).
* D-Glycerate => 3-Phospho-D-glycerate. ATP + D-Glycerate <=> ADP + 3-Phospho-D-glycerate (R01514, EC 2.7.1.31). Catalysed by D-glycerate 3-kinase: 109189173.
* Glycerol <=> D-Glyceraldehyde. Glycerol + NADP+ <=> D-Glyceraldehyde + NADPH + H+ (R01041, EC 1.1.1.2). Catalysed by alcohol dehydrogenase (NADP+): 109181877, 109181878, 109182016.

The pathway described above: Glycerolipid metabolism - Ipomoea nil (Japanese morning glory)
KEGG pathway ini00561
Class: Metabolism > Lipid metabolism

## Modules complete in this genome
* Acylglycerol degradation (M00098)
* Triacylglycerol biosynthesis (M00089)
* Sulfoquinovosyldiacylglycerol (SQDG) biosynthesis, glucose-1P => SQDG (M01048)
